Organism: Solanum lycopersicum
Source: MapMan bin assignment (MapMan store resource 539)

Catalytic component PPX (1):
LOC101263042

Regulatory component PP4R2 (1):
- LOC101262493 (uncharacterized LOC101262493)

Regulatory component PP4R3 (3):
Solyc01g060080, Solyc01g060090, Solyc12g099320

MapMan bin: Protein modification > phosphorylation > protein serine/threonine phosphatase superfamily > PPP Fe-Zn-dependent phosphatase families > PP4-class phosphatase complex
Identifier: 18.4.25.1.3
Parent bin: Protein modification > phosphorylation > protein serine/threonine phosphatase superfamily > PPP Fe-Zn-dependent phosphatase families
Child terms with annotated genes: Protein modification > phosphorylation > protein serine/threonine phosphatase superfamily > PPP Fe-Zn-dependent phosphatase families > PP4-class phosphatase complex > catalytic component PPX (1); Protein modification > phosphorylation > protein serine/threonine phosphatase superfamily > PPP Fe-Zn-dependent phosphatase families > PP4-class phosphatase complex > regulatory component PP4R2 (1); Protein modification > phosphorylation > protein serine/threonine phosphatase superfamily > PPP Fe-Zn-dependent phosphatase families > PP4-class phosphatase complex > regulatory component PP4R3 (3)
